Organism: Durio zibethinus
Source: MapMan bin assignment (PLAZA 5.0)

Genes assigned to this bin (4):
Duzib192G0883, Duzib160G0480, Duzib213G0506, Duzib170G0661

MapMan bin: Cell wall organisation > pectin > rhamnogalacturonan I > modification and degradation > glycosyltransferase (MUCI70)
Identifier: 21.3.2.2.5
Parent bin: Cell wall organisation > pectin > rhamnogalacturonan I > modification and degradation
